Organism: Brucella cytisi. Proteins placed by automatic annotation (unreviewed entries).

Sub-pathway: 2,5-dioxopentanoate from D-glucarate
Step 2 of 2: 5-dehydro-4-deoxyglucarate dehydratase (EC 4.2.1.41). Genes: BLA27_14510 (A0A1J6HK70)
  5-dehydro-4-deoxy-D-glucarate + H(+) = 2,5-dioxopentanoate + CO2 + H2O [RHEA:24608]

Pathway: D-glucarate degradation (carbohydrate acid metabolism) in Brucella cytisi.
